Bacterial chemotaxis - Rhizobium oryzihabitans
KEGG pathway roy02030
Organism: Rhizobium oryzihabitans (Prokaryotes > Bacteria > Alphaproteobacteria > Rhizobium)
Derived from the reference map by orthology, which does not show that the pathway is active here.
Class: Cellular Processes > Cell motility

Interactions and regulation (reference wiring, genes placed by orthology)
- Key: -> activation, -| inhibition, => induced expression, =| repressed expression, --- binding, -+- dissociation, ..> indirect effect, -/- lost interaction, ... state change.
- G3A56_08490 [cheA] -> G3A56_08475 [cheY]/G3A56_08495 [cheY]; G3A56_08480 [cheB]/G3A56_16475 [cheB] (phosphorylation)
- G3A56_08480 [cheB]/G3A56_16475 [cheB] -> G3A56_00575 [mcp] group (G3A56_00575 [mcp], G3A56_03000 [mcp], G3A56_05050 [mcp], G3A56_05700 [mcp], G3A56_06455 [mcp], G3A56_07125 [mcp], G3A56_07890 [mcp], G3A56_08445 [mcp], G3A56_08505 [mcp], G3A56_09535 [mcp], G3A56_09600 [mcp], G3A56_12680 [mcp], G3A56_14150 [mcp], G3A56_14760 [mcp], G3A56_14850 [mcp], G3A56_15085 [mcp], G3A56_17075 [mcp], G3A56_18370 [mcp], G3A56_18545 [mcp], G3A56_20580 [mcp], G3A56_26590 [mcp]) (demethylation, inhibition)
- G3A56_00575 [mcp] group -> the complex of G3A56_12685 [cheW]/G3A56_15545 [cheW] + G3A56_08490 [cheA]
- G3A56_08475 [cheY]/G3A56_08495 [cheY] ..> the complex of fliN + G3A56_08275 [fliM] + fliG
- the complex of fliN + G3A56_08275 [fliM] + fliG ..> the complex of motA + G3A56_08240 [motB]
- cheD -> G3A56_00575 [mcp] group
- G3A56_08485 [cheR]/G3A56_16470 [cheR] -> G3A56_00575 [mcp] group (methylation, inhibition)
- fliN -| G3A56_08475 [cheY]/G3A56_08495 [cheY] (dephosphorylation)
- D-Ribose -> G3A56_11705 [rbsB] group (G3A56_11705 [rbsB], G3A56_17705 [rbsB], G3A56_21410 [rbsB], G3A56_22355 [rbsB], G3A56_23595 [rbsB], G3A56_23760 [rbsB])
- Dipeptide -> G3A56_22750 [dppA]

Genes
- G3A56_00575: methyl-accepting chemotaxis protein [K03406]
- G3A56_03000: methyl-accepting chemotaxis protein [K03406]
- G3A56_05050: HAMP domain-containing protein [K03406]
- G3A56_05700: globin-coupled sensor protein [K03406]
- G3A56_06455: HAMP domain-containing protein [K03406]
- G3A56_07125: HAMP domain-containing protein [K03406]
- G3A56_07890: HAMP domain-containing protein [K03406]
- G3A56_08445: HAMP domain-containing protein [K03406]
- G3A56_08505: globin-coupled sensor protein [K03406]
- G3A56_09535: HAMP domain-containing protein [K03406]
- G3A56_09600: HAMP domain-containing protein [K03406]
- G3A56_12680: PAS domain-containing protein [K03406]
- G3A56_14150: methyl-accepting chemotaxis protein [K03406]
- G3A56_14760: HAMP domain-containing protein [K03406]
- G3A56_14850: methyl-accepting chemotaxis protein [K03406]
- G3A56_15085: HAMP domain-containing protein [K03406]
- G3A56_17075: PAS domain S-box protein [K03406]
- G3A56_18370: HAMP domain-containing protein [K03406]
- G3A56_18545: PAS domain S-box protein [K03406]
- G3A56_20580: methyl-accepting chemotaxis protein [K03406]
- G3A56_26590: PAS domain S-box protein [K03406]
- G3A56_11705: ABC transporter substrate-binding protein [K10439]
- G3A56_17705: ABC transporter substrate-binding protein [K10439]
- G3A56_21410: sugar ABC transporter substrate-binding protein [K10439]
- G3A56_22355: ABC transporter substrate-binding protein [K10439]
- G3A56_23595: ABC transporter substrate-binding protein [K10439]
- G3A56_23760: ABC transporter substrate-binding protein [K10439]
- G3A56_22750: ABC transporter substrate-binding protein [K12368]
- G3A56_08490: chemotaxis protein CheA [K03407; EC 2.7.13.3]
- G3A56_12685: purine-binding chemotaxis protein CheW [K03408]
- G3A56_15545: purine-binding chemotaxis protein CheW [K03408]
- G3A56_08475: response regulator [K03413]
- G3A56_08495: response regulator [K03413]
- G3A56_08480: chemotaxis response regulator protein-glutamate methylesterase [K03412; EC 3.1.1.61, 3.5.1.44]
- G3A56_16475: chemotaxis protein CheB [K03412; EC 3.1.1.61, 3.5.1.44]
- cheD (G3A56_08470): chemoreceptor glutamine deamidase CheD [K03411; EC 3.5.1.44]
- G3A56_08485: protein-glutamate O-methyltransferase [K00575; EC 2.1.1.80]
- G3A56_16470: protein-glutamate O-methyltransferase CheR [K00575; EC 2.1.1.80]
- fliG (G3A56_08265): flagellar motor switch protein FliG [K02410]
- G3A56_08275: flagellar motor switch protein FliM [K02416]
- fliN (G3A56_08270): flagellar motor switch protein FliN [K02417]
- motA (G3A56_08280): flagellar motor stator protein MotA [K02556]
- G3A56_08240: MotB family protein [K02557]
